One subsystem of AGORA2 Collinsella aerofaciens ERR2230112, a genome-scale metabolic model of Collinsella aerofaciens ERR2230112, version 2.01: 26 reactions and 24 genes.

- Ethanol + NAD+ ⇌ Acetaldehyde + H+ + NADH in the cytosol. alcohol dehydrogenase (ethanol) (EC 1.1.1.1, 1.1.1.71), encoded by ERR2230112.contigs.RAST.CDS.1717 or ERR2230112.contigs.RAST.CDS.687. Rhea 25293; KEGG R00754; MetaNetX MNXR95725.
- Acetaldehyde + H2O + NAD+ → Acetate + 2 H+ + NADH in the cytosol. Aldehyde Dehydrogenase (Acetaldehyde, NAD) (EC 1.2.1.3, 1.2.1.5), encoded by ERR2230112.contigs.RAST.CDS.686 or ERR2230112.contigs.RAST.CDS.669. Rhea 25297; KEGG R00710; MetaNetX MNXR95749.
- Acetate + ATP + CoA → Acetyl-CoA + AMP + Diphosphate in the cytosol. Acetyl Coenzyme A Synthetase (EC 6.2.1.1), no gene assigned. Rhea 23179; KEGG R00235; MetaNetX MNXR95413.
- D-Glycerate 2-phosphate ⇌ H2O + Phosphoenolpyruvate in the cytosol. Enolase (EC 4.2.1.11), encoded by ERR2230112.contigs.RAST.CDS.373. Rhea 10167; KEGG R00658; MetaNetX MNXR97932.
- ADP + H+ + Phosphoenolpyruvate → ATP + Pyruvate in the cytosol. Pyruvate Kinase (EC 2.7.1.40), encoded by ERR2230112.contigs.RAST.CDS.434. Rhea 18160; KEGG R00200; MetaNetX MNXR103371.
- L-lactate + NAD+ ⇌ H+ + NADH + Pyruvate in the cytosol. L-Lactate Dehydrogenase (EC 1.1.1.27), encoded by ERR2230112.contigs.RAST.CDS.1532 or ERR2230112.contigs.RAST.CDS.272. Rhea 23447; KEGG R00703; MetaNetX MNXR101040.
- ATP + phosphate + Pyruvate → AMP + H+ + Phosphoenolpyruvate + Diphosphate in the cytosol. Pyruvate,phosphate dikinase. (EC 2.7.9.1), encoded by ERR2230112.contigs.RAST.CDS.1698. MetaNetX MNXR4389.
- ATP + D-Fructose 1-phosphate → ADP + D-Fructose 1,6-bisphosphate + H+ in the cytosol. fructose-1-phosphate kinase (EC 2.7.1.56), encoded by (ERR2230112.contigs.RAST.CDS.86 or ERR2230112.contigs.RAST.CDS.1003) and unknown gene. MetaNetX MNXR2301.
- D-Fructose 1,6-bisphosphate ⇌ Dihydroxyacetone phosphate + Glyceraldehyde 3-phosphate in the cytosol. Fructose-Bisphosphate Aldolase (EC 4.1.2.13), encoded by ERR2230112.contigs.RAST.CDS.639. Rhea 14732; KEGG R01068; MetaNetX MNXR99459.
- Dihydroxyacetone phosphate ⇌ Glyceraldehyde 3-phosphate in the cytosol. Triose-Phosphate Isomerase (EC 5.3.1.1), encoded by ERR2230112.contigs.RAST.CDS.180. KEGG R01015; MetaNetX MNXR104918.
- Glyceraldehyde 3-phosphate + NAD+ + phosphate ⇌ 3-Phospho-D-glyceroyl phosphate + H+ + NADH in the cytosol. Glyceraldehyde-3-Phosphate Dehydrogenase (EC 1.2.1.12, 1.2.1.59), encoded by ERR2230112.contigs.RAST.CDS.178. Rhea 10303; KEGG R01061; MetaNetX MNXR100040.
- 3-Phospho-D-glyceroyl phosphate + H2O → 3-Phospho-D-glycerate + H+ + phosphate in the cytosol. Acylphosphatase (EC 3.6.1.7), encoded by ERR2230112.contigs.RAST.CDS.322. KEGG R01515; MetaNetX MNXR95410.
- 3-Phospho-D-glycerate + ATP ⇌ 3-Phospho-D-glyceroyl phosphate + ADP in the cytosol. Phosphoglycerate Kinase (EC 2.7.2.3), encoded by ERR2230112.contigs.RAST.CDS.179. Rhea 14804; KEGG R01512; MetaNetX MNXR102538.
- D-Glycerate 2-phosphate ⇌ 3-Phospho-D-glycerate in the cytosol. Phosphoglycerate Mutase (EC 5.4.2.1, 5.4.2.11, 5.4.2.12), encoded by ERR2230112.contigs.RAST.CDS.181. Rhea 15904; KEGG R01518; MetaNetX MNXR102547.
- D-Fructose 1,6-bisphosphate + H2O → D-Fructose 6-phosphate + phosphate in the cytosol. Fructose-Bisphosphatase (EC 3.1.3.11), encoded by ERR2230112.contigs.RAST.CDS.206. MetaNetX MNXR99465.
- beta-D-glucose 6-phosphate ⇌ D-Fructose 6-phosphate in the cytosol. beta-D-Glucose 6-phosphate ketol-isomerase (EC 5.3.1.9), encoded by ERR2230112.contigs.RAST.CDS.343. MetaNetX MNXR82946.
- ATP + D-Fructose 6-phosphate → ADP + D-Fructose 1,6-bisphosphate + H+ in the cytosol. Phosphofructokinase (EC 2.7.1.11), encoded by ERR2230112.contigs.RAST.CDS.949. MetaNetX MNXR102507.
- D-Glucose 6-phosphate ⇌ D-Fructose 6-phosphate in the cytosol. Glucose-6-Phosphate Isomerase (EC 5.3.1.9), encoded by ERR2230112.contigs.RAST.CDS.343. MetaNetX MNXR102535.
- beta D-glucose ⇌ D-glucose in the cytosol. aldose 1-epimerase (glucose), reversible (EC 5.1.3.3), encoded by ERR2230112.contigs.RAST.CDS.1021. MetaNetX MNXR93728.
- ATP + D-glucose → ADP + D-Glucose 6-phosphate + H+ in the cytosol. Hexokinase (D-Glucose:ATP) (EC 2.7.1.1, 2.7.1.2), encoded by ERR2230112.contigs.RAST.CDS.399. Rhea 17828; KEGG R00299; MetaNetX MNXR100612.
- D-Glucose 6-phosphate ⇌ beta-D-glucose 6-phosphate in the cytosol. alpha-D-Glucose 6-phosphate ketol-isomerase (EC 5.3.1.9), encoded by ERR2230112.contigs.RAST.CDS.343. MetaNetX MNXR69084.
- D-Glucose 1-phosphate ⇌ D-Glucose 6-phosphate in the cytosol. Phosphoglucomutase (EC 5.4.2.2, 5.4.2.5, 5.4.2.8), no gene assigned. KEGG R08639; MetaNetX MNXR102548.
- ATP + D-Glucose 1-phosphate + H+ → ADP alpha-D-glucoside(2-) + Diphosphate in the cytosol. glucose-1-phosphate adenylyltransferase (EC 2.7.7.27), encoded by ERR2230112.contigs.RAST.CDS.1390 and ERR2230112.contigs.RAST.CDS.1391. MetaNetX MNXR33815.
- ATP + beta D-glucose → ADP + beta-D-glucose 6-phosphate + H+ in the cytosol. ATPD-glucose 6-phosphotransferase (EC 2.7.1.1), encoded by ERR2230112.contigs.RAST.CDS.399. MetaNetX MNXR5673.
- ATP + D-Tagatose 6-phosphate → ADP + H+ + D-Tagatose 1,6-biphosphate in the cytosol. Phosphofructokinase (EC 2.7.1.11), encoded by (unknown gene and (ERR2230112.contigs.RAST.CDS.86 or ERR2230112.contigs.RAST.CDS.1003)) or ERR2230112.contigs.RAST.CDS.949. MetaNetX MNXR4173.
- D-Glyceraldehyde + H2O + NAD+ ⇌ D-glycerate + 2 H+ + NADH in the cytosol. D-Glyceraldehyde:NAD+ Oxidoreductase Ec:1.2.1.3, encoded by ERR2230112.contigs.RAST.CDS.669 or ERR2230112.contigs.RAST.CDS.686. MetaNetX MNXR2740.

Subsystem: Glycolysis/gluconeogenesis